Organism: Medicago truncatula
Source: MapMan bin assignment (PLAZA 5.0)

Adenosine dimethylase (1):
Medtr3g007750

Adenosine dimethylase (1):
Medtr5g021210

Adenosine dimethylase (1):
Medtr7g076280

Guanosine methyltransferase (2):
Medtr4g127640, Medtr4g007420

C/D small nucleolar ribonucleoprotein (snoRNP) complex (8):
Medtr0011s0330, Medtr1g114000, Medtr2g067220, Medtr4g070910, Medtr4g103790, Medtr4g114330, Medtr5g010260, Medtr6g047580

MapMan bin: Protein biosynthesis > ribosome biogenesis > rRNA biosynthesis > post-transcriptional rRNA modification > methylation
Identifier: 17.1.1.2.1
Parent bin: Protein biosynthesis > ribosome biogenesis > rRNA biosynthesis > post-transcriptional rRNA modification
Child terms with annotated genes: Protein biosynthesis > ribosome biogenesis > rRNA biosynthesis > post-transcriptional rRNA modification > methylation > rRNA adenosine dimethylase (DIM1A) (1); Protein biosynthesis > ribosome biogenesis > rRNA biosynthesis > post-transcriptional rRNA modification > methylation > rRNA adenosine dimethylase (DIM1B) (1); Protein biosynthesis > ribosome biogenesis > rRNA biosynthesis > post-transcriptional rRNA modification > methylation > rRNA adenosine dimethylase (PFC) (1); Protein biosynthesis > ribosome biogenesis > rRNA biosynthesis > post-transcriptional rRNA modification > methylation > rRNA guanosine methyltransferase (RID2/Bud23/WBSCR22) (2); Protein biosynthesis > ribosome biogenesis > rRNA biosynthesis > post-transcriptional rRNA modification > methylation > C/D small nucleolar ribonucleoprotein (snoRNP) rRNA methylation complex (8)
